MapMan bin: Cell cycle organisation > mitosis and meiosis > meiotic recombination > meiotic double strand break processing > MRE11-RAD50-NBS1 (MRN) complex
Species: Lactuca sativa
Database: MapMan bin assignment (PLAZA 5.0)
Identifier: 13.3.5.3.1
Parent bin: Cell cycle organisation > mitosis and meiosis > meiotic recombination > meiotic double strand break processing
Child terms with annotated genes: Cell cycle organisation > mitosis and meiosis > meiotic recombination > meiotic double strand break processing > MRE11-RAD50-NBS1 (MRN) complex > component MRE11 (1); Cell cycle organisation > mitosis and meiosis > meiotic recombination > meiotic double strand break processing > MRE11-RAD50-NBS1 (MRN) complex > component RAD50 (3); Cell cycle organisation > mitosis and meiosis > meiotic recombination > meiotic double strand break processing > MRE11-RAD50-NBS1 (MRN) complex > component NBS1 (1)

Cell cycle organisation > mitosis and meiosis > meiotic recombination > meiotic double strand break processing > MRE11-RAD50-NBS1 (MRN) complex > component MRE11 (1):
Lsat_1_v5_gn_9_95600

Cell cycle organisation > mitosis and meiosis > meiotic recombination > meiotic double strand break processing > MRE11-RAD50-NBS1 (MRN) complex > component RAD50 (3):
- Lsat_1_v5_gn_6_59140
- Lsat_1_v5_gn_3_72140
- Lsat_1_v5_gn_2_13081

Cell cycle organisation > mitosis and meiosis > meiotic recombination > meiotic double strand break processing > MRE11-RAD50-NBS1 (MRN) complex > component NBS1 (1):
Lsat_1_v5_gn_3_69681
